Organism: Phyllostachys edulis

Inferred computationally, by protein orthology, from the curated rice pathway; names of forms and residue numbers follow that pathway's proteins.

Steps in order:

1. threonine ammonia-lyase
L-Thr → 2OBUTA + NH3
Compartment: cytosol
Enzyme or catalyst: PH01002851G0050, threonine deaminase activity (EC 4.3.1.19)
Where:
  L-Thr = L-threonine zwitterion
  2OBUTA = 2-oxobutanoate
Followed by: step 2

2. acetolactate synthase
2OBUTA + PYR → 2-aceto-2-hydroxy-butyrate + CO2
Compartment: cytosol
Enzyme or catalyst: acetolactate synthase, acetolactate synthase activity (EC 2.2.1.6)
Where:
  PYR = pyruvate
  2-aceto-2-hydroxy-butyrate = (S)-2-acetyl-2-hydroxybutanoic acid
  acetolactate synthase = any of Homologues of ACT domain containing protein (LOC_OS11G14950.1), Homologues of thiamine pyrophosphate enzyme (LOC_OS02G30630.1), Homologues of MYB family transcription factor (LOC_OS02G34630.1), Homologues of Indole-3-pyruvic acid decarboxylase (LOC_OS07G49250.1), Homologues of CBS domain containing membrane protein (LOC_OS03G52690.1), Homologues of tartronate-semialdehyde synthase
  Homologues of ACT domain containing protein (LOC_OS11G14950.1) = any of PH01004647G0040, PH01000341G0890, PH01001462G0130
  Homologues of thiamine pyrophosphate enzyme (LOC_OS02G30630.1) = any of PH01000691G0810, PH01002249G0020, PH01001552G0120
  Homologues of MYB family transcription factor (LOC_OS02G34630.1) = any of PH01003237G0170, PH01000359G0870
  Homologues of Indole-3-pyruvic acid decarboxylase (LOC_OS07G49250.1) = any of PH01000322G0030, PH01000465G0110
  Homologues of CBS domain containing membrane protein (LOC_OS03G52690.1) = any of PH01000750G0260, PH01001209G0390
  Homologues of tartronate-semialdehyde synthase = any of PH01000322G0030, PH01000465G0110
Followed by: step 3

3. ketol-acid reductoisomerase
2-aceto-2-hydroxy-butyrate + NADPH + H+ → 2,3-dihydroxy-3-methylvalerate + NADP+
Compartment: cytosol
Enzyme or catalyst: Homologues of ketol-acid reductoisomerase (LOC_OS05G49800.1), ketol-acid reductoisomerase activity (EC 1.1.1.86)
Where:
  2,3-dihydroxy-3-methylvalerate = (2R,3R)-2,3-dihydroxy-3-methylpentanoic acid
  Homologues of ketol-acid reductoisomerase (LOC_OS05G49800.1) = any of PH01001629G0480, PH01000046G2060, PH01000254G0340
Followed by: step 4

4. dihydroxy-acid dehydratase
2,3-dihydroxy-3-methylvalerate → 2-keto-3-methyl-valerate + H2O
Compartment: cytosol
Enzyme or catalyst: PH01003018G0200, dihydroxy-acid dehydratase activity (EC 4.2.1.9)
Where:
  2-keto-3-methyl-valerate = (S)-3-methyl-2-oxovaleric acid
Followed by: step 5

5. branched-chain amino acid aminotransferase
2-keto-3-methyl-valerate + L-Glu → L-Ile + 2OG
Compartment: cytosol
Enzyme or catalyst: PH01000193G1120, branched-chain-amino-acid:2-oxoglutarate transaminase activity (EC 2.6.1.42)
Where:
  L-Glu = L-glutamate(1-)
  L-Ile = L-isoleucine zwitterion
  2OG = 2-oxoglutarate(2-)

Members (18): PH01000046G2060, PH01000193G1120, PH01000254G0340, PH01000322G0030, PH01000341G0890, PH01000359G0870, PH01000465G0110, PH01000691G0810, PH01000750G0260, PH01001209G0390, PH01001462G0130, PH01001552G0120, PH01001629G0480, PH01002249G0020, PH01002851G0050, PH01003018G0200, PH01003237G0170, PH01004647G0040

These steps make up the pathway: Isoleucine biosynthesis from threonine
Plant Reactome R-PED-1119460; GO: L-isoleucine biosynthetic process (GO:1901705)

Part of: Amino acid biosynthesis